A KEGG organism pathway
Organism: Streptococcus pasteurianus (Prokaryotes > Bacteria > Bacilli > Streptococcus)
Projected from a reference pathway through KEGG orthologs, so not all of it need apply to this organism.

Genes:
- rpoB (SGPB_0083): DNA-directed RNA polymerase subunit beta [K03043; EC 2.7.7.6]
- rpoC (SGPB_0084): DNA-directed RNA polymerase subunit beta' [K03046; EC 2.7.7.6]
- rpoA (SGPB_0074): DNA-directed RNA polymerase subunit alpha [K03040; EC 2.7.7.6]
- rpoZ (SGPB_0390): DNA-directed RNA polymerase subunit omega [K03060; EC 2.7.7.6]
- rpoE (SGPB_0245): DNA-directed RNA polymerase subunit delta [K03048]

The pathway described above: RNA polymerase - Streptococcus pasteurianus
KEGG pathway stb03020
Class: Genetic Information Processing > Transcription
